# ABC transporters - Mucilaginibacter robiniae
KEGG pathway mrob02010
Organism: Mucilaginibacter robiniae (Prokaryotes > Bacteria > Bacteroidota > Mucilaginibacter)
The steps and any description are KEGG's general ones. This genome's genes are matched to them by orthology.
Class: Environmental Information Processing > Membrane transport

The ATP-binding cassette (ABC) transporters form one of the largest known protein families, and are widespread in bacteria, archaea, and eukaryotes. They couple ATP hydrolysis to active transport of a wide variety of substrates such as ions, sugars, lipids, sterols, peptides, proteins, and drugs. The structure of a prokaryotic ABC transporter usually consists of three components; typically two integral membrane proteins each having six transmembrane segments, two peripheral proteins that bind and hydrolyze ATP, and a periplasmic (or lipoprotein) substrate-binding protein. Many of the genes for the three components form operons as in fact observed in many bacterial and archaeal genomes. On the other hand, in a typical eukaryotic ABC transporter, the membrane spanning protein and the ATP-binding protein are fused, forming a multi-domain protein with the membrane-spanning domain (MSD) and the nucleotide-binding domain (NBD).

[Interactions and regulation (reference wiring, genes placed by orthology)]
- Lipopolysaccharide is linked to the complex of HH214_12115 [wzt]/HH214_16565 [wzt]/HH214_17515 [wzt] + HH214_12110 [wzm]/HH214_16560 [wzm]/HH214_17510 [wzm] (relation type not given).
- Molybdate is linked to the complex of HH214_06775 [modC] + modB + modA (relation type not given).
- Lipoprotein is linked to the complex of HH214_11035 [lolD]/HH214_18015 [lolD] + HH214_02285 [lolC_E_F]/HH214_11030 [lolC_E_F] (relation type not given).
- Lipopolysaccharide is linked to lptB (relation type not given).
- Heme is linked to ccsA (relation type not given).
- Betaine/Choline/L-Proline is linked to the complex of HH214_05635 [opuA] + HH214_05630 [opuC] (relation type not given).
- Phospholipid is linked to the complex of HH214_09915 [mlaF]/HH214_16910 [mlaF]/HH214_17120 [mlaF] + HH214_17125 [mlaE]/HH214_09920 [mlaE]/HH214_16915 [mlaE] + HH214_19140 [mlaD]/HH214_09910 [mlaD]/HH214_16905 [mlaD] (relation type not given).
- AI-2/D-Ribose/D-Xylose is linked to the complex of HH214_19570 [rbsA] + rbsC + HH214_19580 [rbsB] (relation type not given).

[Genes]
- modA (HH214_06785): molybdate ABC transporter substrate-binding protein [K02020]
- modB (HH214_06780): molybdate ABC transporter permease subunit [K02018]
- HH214_06775: ATP-binding cassette domain-containing protein [K02017; EC 7.3.2.5]
- HH214_05630: ABC transporter permease subunit [K05845]
- HH214_05635: ATP-binding cassette domain-containing protein [K05847; EC 7.6.2.9]
- HH214_19140: MCE family protein [K02067]
- HH214_09910: MCE family protein [K02067]
- HH214_16905: MCE family protein [K02067]
- HH214_17125: ABC transporter permease [K02066]
- HH214_09920: ABC transporter permease [K02066]
- HH214_16915: ABC transporter permease [K02066]
- HH214_09915: ATP-binding cassette domain-containing protein [K02065]
- HH214_16910: ATP-binding cassette domain-containing protein [K02065]
- HH214_17120: ATP-binding cassette domain-containing protein [K02065]
- HH214_19580: D-ribose ABC transporter substrate-binding protein [K10439]
- rbsC (HH214_19565): ribose ABC transporter permease [K10440]
- HH214_19570: sugar ABC transporter ATP-binding protein [K10441; EC 7.5.2.7]
- HH214_12110: ABC transporter permease [K09690]
- HH214_16560: ABC transporter permease [K09690]
- HH214_17510: ABC transporter permease [K09690]
- HH214_12115: ABC transporter ATP-binding protein [K09691; EC 7.5.2.14]
- HH214_16565: ATP-binding cassette domain-containing protein [K09691; EC 7.5.2.14]
- HH214_17515: ABC transporter ATP-binding protein [K09691; EC 7.5.2.14]
- HH214_11740: ABC transporter ATP-binding protein [K20459]
- HH214_02285: ABC transporter permease [K09808]
- HH214_11030: ABC transporter permease [K09808]
- HH214_11035: ABC transporter ATP-binding protein [K09810; EC 7.6.2.-]
- HH214_18015: ABC transporter ATP-binding protein [K09810; EC 7.6.2.-]
- ccsA (HH214_19965): cytochrome c biogenesis protein CcsA [K02195]
- lptB (HH214_05195): LPS export ABC transporter ATP-binding protein [K06861; EC 7.5.2.5]
- HH214_03270: cell division protein FtsX [K09811]
- HH214_20055: ATP-binding cassette domain-containing protein [K09812]
- HH214_08200: ABC transporter ATP-binding protein [K11085; EC 7.5.2.6]
- HH214_00385: ABC transporter ATP-binding protein [K18889]
- HH214_03300: ABC transporter ATP-binding protein [K18890]
